Organism: Rattus norvegicus (translated from human by orthology)
Evidence: text mining, prediction, high-throughput screens or automatic expansion of pathway diagrams; not curated as such by hand

Text-mined or predicted regulation:
- Transcription factors without a cited paper, each regulates transcription of [this gene product]: A0A8I5ZMQ8, Egr1, Ets1, Hnf4a, Mitf, Tfap2c [PAZAR, DoRothEA confidence D]; F7EYG9 [ReMap, DoRothEA confidence D]

Target: Nifk
Identifier: Q5RJM0
Protein name: MKI67 FHA domain-interacting nucleolar phosphoprotein